Organism: Davidia involucrata
Source: MapMan bin assignment (PLAZA 5.0)

Genes assigned to this bin (2):
- Dinv25404
- Dinv26443

MapMan bin: Protein translocation > mitochondrion > outer mitochondrion membrane SAM insertion system > component Metaxin
Identifier: 23.2.2.2
Parent bin: Protein translocation > mitochondrion > outer mitochondrion membrane SAM insertion system
